Organism: Aegithalos caudatus. Proteins placed by automatic annotation (unreviewed entries).

Sub-pathway: L-serine from 3-phospho-D-glycerate
Step 1 of 3: phosphoglycerate dehydrogenase (EC 1.1.1.95). Genes: Phgdh (AEGCAU_R01462, A0A850YFP0)
  (2R)-3-phosphoglycerate + NAD(+) = 3-phosphooxypyruvate + NADH + H(+) [RHEA:12641]
Step 3 of 3: phosphoserine phosphatase (EC 3.1.3.3). Genes: Psph (AEGCAU_R11719, A0A850YA58)
  O-phospho-L-serine + H2O = L-serine + phosphate [RHEA:21208]
  O-phospho-D-serine + H2O = D-serine + phosphate [RHEA:24873]

Pathway: L-serine biosynthesis (amino-acid biosynthesis) in Aegithalos caudatus.
